MapMan bin: Chromatin organisation > post-translational histone modification > histone methylation > arginine methylation > TDRD3-TOP3B methyl-arginine reader complex
Species: Zea mays
Database: MapMan bin assignment (MapMan store resource 537)
Identifier: 12.3.1.2.3
Parent bin: Chromatin organisation > post-translational histone modification > histone methylation > arginine methylation
Child terms with annotated genes: Chromatin organisation > post-translational histone modification > histone methylation > arginine methylation > TDRD3-TOP3B methyl-arginine reader complex > reader component TDRD3 (1); Chromatin organisation > post-translational histone modification > histone methylation > arginine methylation > TDRD3-TOP3B methyl-arginine reader complex > topoisomerase component TOP3b (1)

Chromatin organisation > post-translational histone modification > histone methylation > arginine methylation > TDRD3-TOP3B methyl-arginine reader complex > reader component TDRD3 (1):
- LOC100278570 (putative DUF1767 domain containing protein)

Chromatin organisation > post-translational histone modification > histone methylation > arginine methylation > TDRD3-TOP3B methyl-arginine reader complex > topoisomerase component TOP3b (1):
LOC100383032
